Pathway: Sesquiterpenoid and triterpenoid biosynthesis - Scheffersomyces stipitis
KEGG pathway pic00909
Organism: Scheffersomyces stipitis (Eukaryotes > Fungi > Ascomycetes > Pichiomycetes)
The steps and any description are KEGG's general ones. This genome's genes are matched to them by orthology.
Class: Metabolism > Metabolism of terpenoids and polyketides

[Reactions]
  trans,trans-Farnesyl diphosphate => Presqualene diphosphate. 2 trans,trans-Farnesyl diphosphate <=> Diphosphate + Presqualene diphosphate (R00702, EC 2.5.1.21). Catalysed by farnesyl-diphosphate farnesyltransferase: ERG9 (PICST_83429).
  Presqualene diphosphate => Squalene. Presqualene diphosphate + NADPH + H+ <=> Diphosphate + Squalene + NADP+ (R02872, EC 2.5.1.21). Catalysed by farnesyl-diphosphate farnesyltransferase: ERG9.
  Squalene => (S)-2,3-Epoxysqualene. Squalene + Oxygen + [Reduced NADPH---hemoprotein reductase] <=> (S)-2,3-Epoxysqualene + [Oxidized NADPH---hemoprotein reductase] + H2O (R02874, EC 1.14.14.17). Catalysed by squalene monooxygenase: ERG1 (PICST_75910).
